Organism: Oryza sativa ssp. japonica
Source: MapMan bin assignment (PLAZA 5.0)

Pyruvate transaminase (4):
- LOC4344928 (probable gamma-aminobutyrate transaminase 3, mitochondrial)
- LOC4336983 (gamma-aminobutyrate transaminase 1, mitochondrial-like)
- LOC4328053 (probable gamma-aminobutyrate transaminase 4)
- LOC4336982 (probable gamma-aminobutyrate transaminase 2, mitochondrial)

Formation (2):
- LOC4326312 (glyoxylate/succinic semialdehyde reductase 2, chloroplastic)
- LOC4329690 (glyoxylate/succinic semialdehyde reductase 1)

MapMan bin: Amino acid metabolism > degradation > gamma-aminobutyrate (GABA)
Identifier: 4.2.2
Parent bin: Amino acid metabolism > degradation
Child terms with annotated genes: Amino acid metabolism > degradation > gamma-aminobutyrate (GABA) > gamma-aminobutyric acid pyruvate transaminase (4); Amino acid metabolism > degradation > gamma-aminobutyrate (GABA) > gamma-hydroxybutyrate formation (2)
